A KEGG organism pathway
Organism: Sphingosinithalassobacter sp. LHW66-3 (Prokaryotes > Bacteria > Alphaproteobacteria > Sphingosinithalassobacter)
The steps and any description are KEGG's general ones. This genome's genes are matched to them by orthology.
Only part of this genome's gene assignments is listed here.

Reaction sequence 1 (genes listed for only part of it):
1) L-Methionine => S-Adenosyl-L-methionine. Orthophosphate + Diphosphate + S-Adenosyl-L-methionine <=> ATP + L-Methionine + H2O (R00177, EC 2.5.1.6). Catalysed by S-adenosylmethionine synthetase: metK (ACQ450_13130).
2) S-Adenosyl-L-methionine => S-Adenosyl-L-homocysteine. Reaction R04858.
3) S-Adenosyl-L-homocysteine => L-Homocysteine. S-Adenosyl-L-homocysteine + H2O <=> Adenosine + L-Homocysteine (R00192, EC 3.13.2.1). Catalysed by adenosylhomocysteinase: ahcY (ACQ450_04540).
4) L-Serine + L-Homocysteine => L-Cystathionine. Reaction R01290.

Further reactions:
* L-Homoserine <=> O-Succinyl-L-homoserine. Succinyl-CoA + L-Homoserine <=> CoA + O-Succinyl-L-homoserine (R01777, EC 2.3.1.46). Catalysed by homoserine O-acetyltransferase/O-succinyltransferase: metX (ACQ450_10590).
* L-Cystathionine => L-Homocysteine. L-Cystathionine + H2O <=> L-Homocysteine + Ammonia + Pyruvate (R01286, EC 4.4.1.13). Catalysed by cysteine-S-conjugate beta-lyase: metC (ACQ450_08625).
* L-Homoserine => O-Acetyl-L-homoserine. Acetyl-CoA + L-Homoserine <=> CoA + O-Acetyl-L-homoserine (R01776, EC 2.3.1.31). Catalysed by homoserine O-acetyltransferase/O-succinyltransferase: metX.
* (S)-2-Aminobutanoate => gamma-L-Glutamyl-L-2-aminobutyrate. ATP + L-Glutamate + (S)-2-Aminobutanoate <=> ADP + Orthophosphate + gamma-L-Glutamyl-L-2-aminobutyrate (R10993, EC 6.3.2.2). Catalysed by glutamate---cysteine ligase: ACQ450_08040.
* L-Cysteine <=> Pyruvate. L-Cysteine + H2O <=> Hydrogen sulfide + Pyruvate + Ammonia (R00782, EC 4.4.1.13). Catalysed by cysteine-S-conjugate beta-lyase: metC.
* L-Cystine => Thiocysteine. L-Cystine + H2O <=> Pyruvate + Ammonia + Thiocysteine (R02408, EC 4.4.1.13). Catalysed by cysteine-S-conjugate beta-lyase: metC.

The pathway described above: Cysteine and methionine metabolism - Sphingosinithalassobacter sp. LHW66-3
KEGG pathway splw00270
Class: Metabolism > Amino acid metabolism

Cysteine and methionine are sulfur-containing amino acids. Cysteine is synthesized from serine through different pathways in different organism groups. In bacteria and plants, cysteine is converted from serine (via acetylserine) by transfer of hydrogen sulfide. In animals, methionine-derived homocysteine is used as sulfur source and its condensation product with serine (cystathionine) is converted to cysteine. Cysteine is metabolized to pyruvate in multiple routes. Methionine is an essential amino acid, which animals cannot synthesize. In bacteria and plants, methionine is synthesized from aspartate. S-Adenosylmethionine (SAM), synthesized from methionine and ATP, is a methyl group donor in many important transfer reactions including DNA methylation for regulation of gene expression. SAM may also be used to regenerate methionine in the methionine salvage pathway.
